MapMan bin: Cell cycle organisation > DNA replication > initiation > GINS DNA replication fork maintenance complex
Species: Avicennia marina
Database: MapMan bin assignment (PLAZA 5.0)
Identifier: 13.2.2.5
Parent bin: Cell cycle organisation > DNA replication > initiation
Child terms with annotated genes: Cell cycle organisation > DNA replication > initiation > GINS DNA replication fork maintenance complex > component PSF1 (2); Cell cycle organisation > DNA replication > initiation > GINS DNA replication fork maintenance complex > component PSF2 (1); Cell cycle organisation > DNA replication > initiation > GINS DNA replication fork maintenance complex > component PSF3 (1); Cell cycle organisation > DNA replication > initiation > GINS DNA replication fork maintenance complex > component SLD5 (1)

Cell cycle organisation > DNA replication > initiation > GINS DNA replication fork maintenance complex > component PSF1 (2):
MSTRG.22727, MSTRG.11119

Cell cycle organisation > DNA replication > initiation > GINS DNA replication fork maintenance complex > component PSF2 (1):
- MSTRG.287

Cell cycle organisation > DNA replication > initiation > GINS DNA replication fork maintenance complex > component PSF3 (1):
MSTRG.870

Cell cycle organisation > DNA replication > initiation > GINS DNA replication fork maintenance complex > component SLD5 (1):
MSTRG.3853
